Lysine degradation - Carex rostrata (bottle sedge)
KEGG pathway crot00310
Organism: Carex rostrata (bottle sedge) (Eukaryotes > Plants > Monocots > Sedge family)
Genes are placed on KEGG's reference pathway by orthology. The organism may not use every step.
Only part of this genome's gene assignments is listed here.
Class: Metabolism > Amino acid metabolism

Reactions:
- L-2-Aminoadipate 6-semialdehyde => L-2-Aminoadipate. L-2-Aminoadipate 6-semialdehyde + NAD+ + H2O <=> L-2-Aminoadipate + NADH + H+ (R03102, EC 1.2.1.31). Catalysed by aldehyde dehydrogenase family 7 member A1: ALDH7B4 (144574200).
- L-2-Aminoadipate 6-semialdehyde => L-2-Aminoadipate. L-2-Aminoadipate 6-semialdehyde + NADP+ + H2O <=> L-2-Aminoadipate + NADPH + H+ (R03103, EC 1.2.1.31). Catalysed by aldehyde dehydrogenase family 7 member A1: ALDH7B4.
- Enzyme N6-(dihydrolipoyl)lysine => Enzyme N6-(lipoyl)lysine. Enzyme N6-(dihydrolipoyl)lysine + NAD+ <=> Enzyme N6-(lipoyl)lysine + NADH + H+ (R07618, EC 1.8.1.4). Catalysed by dihydrolipoyl dehydrogenase: 144556987.
- Protein lysine => Protein N6-methyl-L-lysine. Protein lysine + S-Adenosyl-L-methionine <=> Protein N6-methyl-L-lysine + S-Adenosyl-L-homocysteine (R03875, EC 2.1.1.368). Catalysed by [histone H3]-lysine9 N-dimethyltransferase: 144575782.
- Protein N6-methyl-L-lysine => Protein N6,N6-dimethyl-L-lysine. S-Adenosyl-L-methionine + Protein N6-methyl-L-lysine <=> S-Adenosyl-L-homocysteine + Protein N6,N6-dimethyl-L-lysine (R04866, EC 2.1.1.368). Catalysed by [histone H3]-lysine9 N-dimethyltransferase: 144575782.
- 4-Trimethylammoniobutanal => 4-Trimethylammoniobutanoate. 4-Trimethylammoniobutanal + NAD+ + H2O <=> 4-Trimethylammoniobutanoate + NADH + H+ (R03283, EC 1.2.1.3). Catalysed by aldehyde dehydrogenase (NAD+): 144555645; aldehyde dehydrogenase family 7 member A1: ALDH7B4.
